Organism: Winogradskyella aurantia. Proteins placed by automatic annotation (unreviewed entries).

Member: alpha,alpha-trehalose-phosphate synthase (UDP-forming) (EC 2.4.1.15). Genes: CA834_10350 (A0A265URW8)
  D-glucose 6-phosphate + UDP-alpha-D-glucose = alpha,alpha-trehalose 6-phosphate + UDP + H(+) [RHEA:18889]

Pathway: trehalose biosynthesis (glycan biosynthesis) in Winogradskyella aurantia.
